Target: Acot7
Organism: Mus musculus (translated from human by orthology)
Evidence: text mining, prediction, high-throughput screens or automatic expansion of pathway diagrams; not curated as such by hand
Identifier: Q91V12
Protein name: Cytosolic acyl coenzyme A thioester hydrolase

Text-mined or predicted regulation:
1. E2f1 (Transcription factor E2F1) regulates transcription of Acot7 [ARACNe-GTEx, PAZAR, DoRothEA confidence D; PMID 21310950]
2. E2f4 (Transcription factor E2F4) regulates transcription of Acot7 [PAZAR, DoRothEA confidence D; PMID 21247883]
3. Ets1 (Protein C-ets-1) regulates transcription of Acot7 [PAZAR, DoRothEA confidence D; PMID 20019798]
4. Gata2 (Endothelial transcription factor GATA-2) regulates transcription of Acot7 [PAZAR, DoRothEA confidence D; PMID 21808000]
5. Transcription factors without a cited paper, each regulates transcription of Acot7: Arid2, Ascl1, Bhlhe22, Bhlhe40, Clock, Ebf1, Erg, Etv1, Fli1, Gabpa, Grhl2, Hmgn3, Irf1, Kdm5b, Klf4, Klf5, Klf6, Klf9, Maz, Mnt, Mxi1, Myb, Myod1, Nfe2l2, Nr2f1, Pax5, Prdm14, Rfx5, Smad1, Sox9, Sp4, Tcf3, Terf1, Tfap4, Thap1, Yy1, Zeb1, Zfx, Zkscan1, Znf143, Znf207, Znf750 [ReMap, DoRothEA confidence D]; Cebpd, Foxp2, Tp63 [HOCOMOCO, ReMap, DoRothEA confidence C]; Egr1, Esr1, Foxa1, Gata3, Runx1, Sox2 [PAZAR, DoRothEA confidence D]; Foxp1 [HOCOMOCO, PAZAR, DoRothEA confidence C]; Hnf4g, Max [HOCOMOCO, JASPAR, ReMap, DoRothEA confidence C]; Hsf1, Myc, Snai2 [JASPAR, ReMap, DoRothEA confidence C]; Stat1 [JASPAR, PAZAR, DoRothEA confidence C]; Tfap2c, Znf263 [PAZAR, ReMap, DoRothEA confidence B]; Tfdp1 [ARACNe-GTEx, ReMap, DoRothEA confidence C]